Organism: Kwoniella heveanensis BCC8398. Proteins placed by automatic annotation (unreviewed entries).

Sub-pathway: UDP-alpha-D-xylose from UDP-alpha-D-glucuronate
Step 1 of 1: UDP-glucuronate decarboxylase (EC 4.1.1.35). Genes: I316_06769 (A0A1B9GKI0)
  UDP-alpha-D-glucuronate + H(+) = UDP-alpha-D-xylose + CO2 [RHEA:23916]

Pathway: UDP-alpha-D-xylose biosynthesis (nucleotide-sugar biosynthesis) in Kwoniella heveanensis BCC8398.
